AGORA2 Pseudomonas putida DLL E4: Phenylalanine metabolism
Organism: Pseudomonas putida DLL E4
17 reactions and 25 genes.
Reactions are grouped by the subsystem they have in other AGORA2 strains.

1. 3-deoxy-D-arabino-heptulosonate 7-phosphate synthetase, EC 4.1.2.15
   D-Erythrose 4-phosphate + Water + Phosphoenolpyruvate → 2-Dehydro-3-deoxy-D-arabino-heptonate 7-phosphate + hydrogenphosphate  (cytoplasm)
   Genes: Pseudomonas_putida_DLL_E4__.RAST.CDS.1875 and (Pseudomonas_putida_DLL_E4__.RAST.CDS.2247 or Pseudomonas_putida_DLL_E4__.RAST.CDS.3046) and unknown gene
   MetaNetX MNXR1486

2. 3-dehydroquinate synthase, EC 4.2.3.4
   2-Dehydro-3-deoxy-D-arabino-heptonate 7-phosphate → 3-Dehydroquinate + hydrogenphosphate  (cytoplasm)
   Genes: Pseudomonas_putida_DLL_E4__.RAST.CDS.5601
   MetaNetX MNXR1594

3. 3-dehydroquinate dehydratase, irreversible, EC 4.2.1.10
   3-Dehydroquinate → 3-Dehydroshikimate + Water  (cytoplasm)
   Genes: Pseudomonas_putida_DLL_E4__.RAST.CDS.585 or Pseudomonas_putida_DLL_E4__.RAST.CDS.2340
   MetaNetX MNXR55233

4. shikimate dehydrogenase, EC 1.1.1.25
   3-Dehydroshikimate + proton + Nicotinamide adenine dinucleotide phosphate - reduced ⇌ Nicotinamide adenine dinucleotide phosphate + Shikimate  (cytoplasm)
   Genes: Pseudomonas_putida_DLL_E4__.RAST.CDS.2505 or Pseudomonas_putida_DLL_E4__.RAST.CDS.2600 or Pseudomonas_putida_DLL_E4__.RAST.CDS.50 or Pseudomonas_putida_DLL_E4__.RAST.CDS.2677 or Pseudomonas_putida_DLL_E4__.RAST.CDS.2339 or Pseudomonas_putida_DLL_E4__.RAST.CDS.3866
   MetaNetX MNXR55917

5. shikimate kinase, EC 2.7.1.71
   ATP + Shikimate → ADP + proton + Shikimate 5-phosphate  (cytoplasm)
   Genes: Pseudomonas_putida_DLL_E4__.RAST.CDS.5602
   MetaNetX MNXR4842

6. 3-phosphoshikimate 1-carboxyvinyltransferase, EC 2.5.1.19
   Phosphoenolpyruvate + Shikimate 5-phosphate ⇌ 5-O-(1-Carboxyvinyl)-3-phosphoshikimate + hydrogenphosphate  (cytoplasm)
   Genes: Pseudomonas_putida_DLL_E4__.RAST.CDS.1776
   MetaNetX MNXR4464

7. chorismate synthase, EC 4.2.3.5
   5-O-(1-Carboxyvinyl)-3-phosphoshikimate → chorismate + hydrogenphosphate  (cytoplasm)
   Genes: Pseudomonas_putida_DLL_E4__.RAST.CDS.1841
   MetaNetX MNXR1160

8. chorismate mutase, EC 5.4.99.5
   chorismate → Prephenate  (cytoplasm)
   MetaNetX MNXR1159

9. L-arogenate:2-oxoglutarate aminotransferase, EC 2.6.1.57
   L-Arogenate + Oxaloacetate ⇌ L-aspartate + Prephenate  (cytoplasm)
   Genes: Pseudomonas_putida_DLL_E4__.RAST.CDS.3526 or Pseudomonas_putida_DLL_E4__.RAST.CDS.1935
   MetaNetX MNXR8691

10. prephenate dehydratase, EC 4.2.1.51
   proton + Prephenate → Carbon dioxide + Water + keto-phenylpyruvate  (cytoplasm)
   Genes: Pseudomonas_putida_DLL_E4__.RAST.CDS.1775
   MetaNetX MNXR4404

11. Phenylalanine Transaminase, EC 2.6.1.1, 2.6.1.42, 2.6.1.5, 2.6.1.57, 2.6.1.58, 2.6.1.9
   2-Oxoglutarate + L-phenylalanine ⇌ L-glutamate + keto-phenylpyruvate  (cytoplasm)
   Genes: Pseudomonas_putida_DLL_E4__.RAST.CDS.3526 or Pseudomonas_putida_DLL_E4__.RAST.CDS.1935 or (Pseudomonas_putida_DLL_E4__.RAST.CDS.995 and unknown gene) or Pseudomonas_putida_DLL_E4__.RAST.CDS.1935
   Rhea 25155; KEGG R00694; MetaNetX MNXR102631

12. Phenylpyruvate:Oxygen Oxidoreductase (Hydroxylating, Decarboxylating), EC 1.13.11.27
   O2 + keto-phenylpyruvate → 2-Hydroxyphenylacetate + Carbon dioxide  (cytoplasm)
   Genes: Pseudomonas_putida_DLL_E4__.RAST.CDS.3337 or Pseudomonas_putida_DLL_E4__.RAST.CDS.2453
   Rhea 31110; KEGG R01372; MetaNetX MNXR103126

13. Phenylacetate Coenzyme A Ligase, EC 6.2.1.30
   ATP + Coenzyme A + phenylacetate → AMP + phenylacetyl-CoA(4-) + Diphosphate  (cytoplasm)
   Genes: Pseudomonas_putida_DLL_E4__.RAST.CDS.3104
   Rhea 20959; KEGG R02539; MetaNetX MNXR102315

14. L-Phenylalanine,tetrahydrobiopterin:oxygen oxidoreductase, EC 1.14.16.1
   O2 + L-phenylalanine + 5,6,7,8-tetrahydrobiopterin → 6,7-dihydrobiopterin + Water + L-tyrosine  (cytoplasm)
   Genes: Pseudomonas_putida_DLL_E4__.RAST.CDS.4511
   MetaNetX MNXR83662

15. L-Phenylalanine, Tetrahydrobiopterin:Oxygen Oxidoreductase (4-Hydroxylating)
   O2 + L-phenylalanine + 5,6,7,8-tetrahydrobiopterin → 4a-hydroxytetrahydrobiopterin + L-tyrosine  (cytoplasm)
   Genes: Pseudomonas_putida_DLL_E4__.RAST.CDS.4511
   Rhea 15904; KEGG R01518; MetaNetX MNXR102633

16. L-Phenylalanine Carboxy-Lyase, EC 4.1.1.28, 4.1.1.53
   proton + L-phenylalanine → Carbon dioxide + 2-phenylethanamine  (cytoplasm)
   Genes: Pseudomonas_putida_DLL_E4__.RAST.CDS.2450
   Rhea 19720; KEGG R00699; MetaNetX MNXR102650

17. Quinate:pyrroloquinoline-quinone 5-oxidoreductase, EC 1.1.99.25
   Pyrroloquinoline-quinone + Quinate → 3-Dehydroquinate + Reduced pyrroloquinoline-quinone  (cytoplasm)
   Genes: Pseudomonas_putida_DLL_E4__.RAST.CDS.3504
   MetaNetX MNXR84091